One subsystem of EMBL GEMs Jannaschia donghaensis CECT 7802, a genome-scale metabolic model of Jannaschia donghaensis CECT 7802: 19 reactions and 14 genes.
The model file names no subsystems; reactions are grouped by the subsystem or pathway that their identifiers have in BiGG, VMH, KEGG or MetaCyc, so a group may be only a fragment of its pathway.

reaction | equation | compartment | EC | gene rule | PMID
Homoserine O trans acetylase | Acetyl-CoA + L-Homoserine ⇌ CoA + O Acetyl L homoserine | cytosol | 2.3.1.31 | WP_055082655.1 or WP_055086701.1 | -
O acetylhomoserine  thiol  lyase | Hydrogen sulfide + O Acetyl L homoserine → Acetate + H+ + L-Homocysteine | cytosol | 2.5.1.49 | WP_055082655.1 or WP_055086406.1 | -
Adenosylhomocysteinase | S-Adenosyl-L-homocysteine + H2O ⇌ Adenosine + L-Homocysteine | cytosol | 3.3.1.1 | WP_055083081.1 | -
Homocysteine S-methyltransferase | S-Adenosyl-L-methionine + L-Homocysteine → S-Adenosyl-L-homocysteine + H+ + L-Methionine | cytosol | 2.1.1.10 | WP_055083554.1 | -
S-adenosylhomocysteine nucleosidase | S-Adenosyl-L-homocysteine + H2O → Adenine + S-Ribosyl-L-homocysteine | cytosol | 3.2.2.9 | WP_055086794.1 | -
Cytosine 5 methyltransferase | S-Adenosyl-L-methionine + Cytosine ⇌ S-Adenosyl-L-homocysteine + H+ + 5-Methylcytosine | cytosol | 2.1.1.37 | - | -
Methionine adenosyltransferase | ATP + H2O + L-Methionine → S-Adenosyl-L-methionine + Phosphate + Diphosphate | cytosol | 2.5.1.6 | WP_055085146.1 | -
Methionine oxidation (spontaneous) | Hydrogen peroxide + L-Methionine → H2O + L-Methionine Sulfoxide | cytosol | - | none (spontaneous) | -
L-methionine-S-oxide reductase | L-Methionine Sulfoxide + Reduced thioredoxin → H2O + L-Methionine + Oxidized thioredoxin | cytosol | 1.8.4.14 | (WP_055083108.1 and WP_055085069.1) or (WP_055083931.1 and WP_055085069.1) | -
Methionine oxidation 2 (spontaneous) | Hydrogen peroxide + L-Methionine → H2O + L-methionine-R-sulfoxide | cytosol | - | none (spontaneous) | -
L-methionine-R-sulfoxide reductase | L-methionine-R-sulfoxide + Reduced thioredoxin → H2O + L-Methionine + Oxidized thioredoxin | cytosol | 1.8.4.14 | WP_055084982.1 or (WP_055083108.1 and WP_055084982.1) or (WP_055083108.1 and WP_055085708.1) or (WP_055083931.1 and WP_055084982.1) or (WP_055083931.1 and WP_055085708.1) | -
Methionine synthase | 5-Methyltetrahydrofolate + L-Homocysteine → H+ + L-Methionine + 5,6,7,8-Tetrahydrofolate | cytosol | 2.1.1.13 | WP_055083554.1 or WP_055086582.1 | -
Metb1 | L-Cysteine + O Acetyl L homoserine → Acetate + L-Cystathionine + H+ | cytosol | 2.5.1.48 | WP_055086406.1 | -
Cystathionine g lyase | L-Cystathionine + H2O → 2-Oxobutanoate + L-Cysteine + Ammonium | cytosol | 4.4.1.1 | WP_055086406.1 | -
O-succinylhomoserine lyase (L-cysteine) | L-Cysteine + O-Succinyl-L-homoserine → L-Cystathionine + H+ + Succinate | cytosol | 2.5.1.48 | WP_055082655.1 or WP_055086406.1 | -
Cystathionine b-lyase | L-Cystathionine + H2O → L-Homocysteine + Ammonium + Pyruvate | cytosol | 4.4.1.8 | WP_055082655.1 or WP_055085227.1 or WP_055086406.1 | -
Homoserine O-succinyltransferase | L-Homoserine + Succinyl-CoA → CoA + O-Succinyl-L-homoserine | cytosol | 2.3.1.46 | WP_055086701.1 | -
O-succinylhomoserine lyase (H2S) | Hydrogen sulfide + O-Succinyl-L-homoserine → H+ + L-Homocysteine + Succinate | cytosol | 2.5.1.48 | WP_055082655.1 or WP_055086406.1 | -
O succinylhomoserine lyase  elimination   reversible | H2O + O-Succinyl-L-homoserine → 2-Oxobutanoate + H+ + Ammonium + Succinate | cytosol | 4.2.99.9 | WP_055086406.1 | -

Subsystem: Methionine Metabolism